RNA biosynthesis > transcriptional regulation > Homeobox  transcription factor superfamily > transcription factor (BEL)
Dioscorea dumetorum, MapMan bin assignment (PLAZA 5.0)

Identifier: 15.5.3.5
Parent bin: RNA biosynthesis > transcriptional regulation > Homeobox  transcription factor superfamily

Genes assigned to this bin (16):
- DDU002G0587
- DDU165G0026
- DDU171G0013
- DDU396G0008
- DDU407G0391
- DDU556G1204
- DDU565G0181
- DDU602G0040
- DDU662G0022
- DDU689G0298
- DDU693G0464
- DDU739G0509
- DDU743G0078
- DDU783G0009
- DDU801G0399
- DDU879G0374
